A KEGG organism pathway
Organism: Sphingopyxis indica (Prokaryotes > Bacteria > Alphaproteobacteria > Sphingopyxis)
Projected from a reference pathway through KEGG orthologs, so not all of it need apply to this organism.
Only part of this genome's gene assignments is listed here.

Reaction sequence 1:
1) L-Serine => O-Acetyl-L-serine. L-Serine + Acetyl-CoA <=> O-Acetyl-L-serine + CoA (R00586, EC 2.3.1.30). Catalysed by serine O-acetyltransferase: cysE (KNJ79_11600).
2) O-Acetyl-L-serine + Hydrogen sulfide => L-Cysteine. O-Acetyl-L-serine + Hydrogen sulfide <=> L-Cysteine + Acetate (R00897, EC 2.5.1.47). Catalysed by cysteine synthase: KNJ79_05980, cysK (KNJ79_11420).

Reaction sequence 2:
1) Sulfate <=> Adenylyl sulfate. ATP + Sulfate <=> Diphosphate + Adenylyl sulfate (R00529, EC 2.7.7.4). Catalysed by bifunctional enzyme CysN/CysC: cysN (KNJ79_10030); sulfate adenylyltransferase subunit 2: cysD (KNJ79_10025).
2) Adenylyl sulfate => 3'-Phosphoadenylyl sulfate. ATP + Adenylyl sulfate <=> ADP + 3'-Phosphoadenylyl sulfate (R00509, EC 2.7.1.25). Catalysed by bifunctional enzyme CysN/CysC: cysN.
3) 3'-Phosphoadenylyl sulfate => Sulfite. Thioredoxin + 3'-Phosphoadenylyl sulfate <=> Thioredoxin disulfide + Sulfite + Adenosine 3',5'-bisphosphate (R02021, EC 1.8.4.8). Catalysed by phosphoadenosine phosphosulfate reductase: KNJ79_08670.
4) Sulfite <=> Hydrogen sulfide. Hydrogen sulfide + 3 NADP+ + 3 H2O <=> Sulfite + 3 NADPH + 3 H+ (R00858, EC 1.8.1.2). Catalysed by sulfite reductase (NADPH) hemoprotein beta-component: KNJ79_08680.

Reaction sequence 3 (genes listed for only part of it):
1) S,S-Dimethyl-beta-propiothetin => 3-(Methylthio)propanoate. Reaction R10333.
2) 3-(Methylthio)propanoate => 3-(Methylthio)propanoyl-CoA. ATP + 3-(Methylthio)propanoate + CoA <=> AMP + Diphosphate + 3-(Methylthio)propanoyl-CoA (R10820, EC 6.2.1.44). Catalysed by 3-(methylthio)propionyl---CoA ligase: KNJ79_05640, KNJ79_08485.
3) 3-(Methylthio)propanoyl-CoA => 3-(Methylthio)acryloyl-CoA. 3-(Methylthio)propanoyl-CoA + Acceptor <=> 3-(Methylthio)acryloyl-CoA + Reduced acceptor (R11130, EC 1.3.99.41). Catalysed by 3-(methylsulfanyl)propanoyl-CoA dehydrogenase: KNJ79_04480, KNJ79_09965.
4) 3-(Methylthio)acryloyl-CoA => Methanethiol + Acetaldehyde. Reaction R10936.

Further reactions:
  3'-Phosphoadenylyl sulfate => Adenylyl sulfate. 3'-Phosphoadenylyl sulfate + H2O <=> Adenylyl sulfate + Orthophosphate (R00508, EC 3.1.3.7). Catalysed by 3'(2'), 5'-bisphosphate nucleotidase: KNJ79_10040.
  Methanethiol => Dimethyl sulfide. S-Adenosyl-L-methionine + Methanethiol <=> S-Adenosyl-L-homocysteine + Dimethyl sulfide (R11546, EC 2.1.1.334). Catalysed by methanethiol S-methyltransferase: KNJ79_08895.
  Thiosulfate => Sulfite. Thiosulfate + Cyanide ion <=> Sulfite + Thiocyanate (R01931, EC 2.8.1.1). Catalysed by thiosulfate/3-mercaptopyruvate sulfurtransferase: sseA (KNJ79_02520).
  L-Homoserine => O-Succinyl-L-homoserine. Succinyl-CoA + L-Homoserine <=> CoA + O-Succinyl-L-homoserine (R01777, EC 2.3.1.46). Catalysed by homoserine O-acetyltransferase/O-succinyltransferase: KNJ79_22130.

The pathway described above: Sulfur metabolism - Sphingopyxis indica
KEGG pathway sina00920
Class: Metabolism > Energy metabolism

Modules complete in this genome:
  Cysteine biosynthesis, serine => cysteine (M00021)
